# Amino acid metabolism > biosynthesis > glutamate family > glutamate-derived amino acids > ornithine > N-acetylglutamate-5-phosphate reductase

Organism: Lotus japonicus
Source: MapMan bin assignment (PLAZA 5.0)

Genes assigned to this bin (1):
- Lj2g0016235

Identifier: 4.1.1.1.1.3
Parent bin: Amino acid metabolism > biosynthesis > glutamate family > glutamate-derived amino acids > ornithine
